MapMan bin: Vesicle trafficking > post-Golgi trafficking > clathrin coated vesicle (CCV) machinery > AP-2 cargo adaptor complex > small subunit sigma (AP2S)
Species: Aegilops tauschii
Database: MapMan bin assignment (PLAZA 5.0)
Identifier: 22.3.1.3.4
Parent bin: Vesicle trafficking > post-Golgi trafficking > clathrin coated vesicle (CCV) machinery > AP-2 cargo adaptor complex

Genes assigned to this bin (1):
- AET5Gv20298800
